DNA damage response > base excision repair (BER) > formamidopyrimidine-DNA glycosylase (FPG1)
Brachypodium distachyon, MapMan bin assignment (PLAZA 5.0)

Identifier: 14.5.1
Parent bin: DNA damage response > base excision repair (BER)

Genes assigned to this bin (2):
- LOC100825943 (formamidopyrimidine-DNA glycosylase)
- LOC100833637 (formamidopyrimidine-DNA glycosylase)
